Organism: Enterobacter genomosp. O. Proteins placed by automatic annotation (unreviewed entries).

Sub-pathway: (4-hydroxyphenyl)pyruvate from prephenate (NAD(+) route)
Step 1 of 1: prephenate dehydrogenase (EC 1.3.1.12); chorismate mutase (EC 5.4.99.5). Genes: tyrA (AWI28_03730, A0A0X4EFM8)
  prephenate + NAD(+) = 3-(4-hydroxyphenyl)pyruvate + CO2 + NADH [RHEA:13869]
  chorismate = prephenate [RHEA:13897]

Pathway: L-tyrosine biosynthesis (amino-acid biosynthesis) in Enterobacter genomosp. O.
